brassinosteroid biosynthesis III

Organism: Zea mays NC350
Source: MaizeGDB_E2P2_NC350 E2P2 pathway table (computationally predicted pathway/genome database)

Identifier: PWY-2602
Synonyms: campesterol degradation; campest-4-en-3-one biosynthesis
Pathway class: Brassinosteroid Biosynthesis
Linked pathways: (5α)-campestan-3-one -> brassinosteroid biosynthesis I
Evidence in the reference record: experimental
References: PMID 10398719, 15286289, 10550629, 2243100, 13276386

Summary (from the reference record of this pathway):
The conversion of campesterol to campest-4-en-3-one is thought to be a two-step process in Arabidopsis occuring via the formation of campest-4-en-3β-ol [PMID 10398719]. Enzymes that catalyze the conversion from 3β-hydroxy-Δ5-6-steroid to 3-oxo-Δ4-5 isomerase have been reported in bacteria and mammals. In bacteria the conversion requires two separate enzymes [PMID 13276386] whereas in mammals both enzymatic activities seems to reside in one single protein [PMID 2243100]. Although the two-step conversion is generally thought to occur through a primary oxidation step followed by the rearrangement of the double bond, the opposite succession of event has not been dismissed.

Steps:
1. campesterol => campest-4-en-3β-ol (EC 5.3.3.1; RXN-709)
   no enzyme is linked to this step in the database
2. campest-4-en-3β-ol + NAD+ => campest-4-en-3-one + NADH + H+ (EC 1.1.1.357; RXN-710)
   no enzyme is linked to this step in the database
3. campesterol + NAD+ => campest-5-en-3-one + NADH (EC 1.1.1.145; RXN-4262)
   enzyme: 3beta-hydroxy-Delta(5)-steroid dehydrogenase, encoded by Zm00036ab065460, Zm00036ab118850
4. campest-5-en-3-one => campest-4-en-3-one (EC 5.3.3.1; RXN-4263)
   no enzyme is linked to this step in the database
5. campesterol + NAD(P)+ => campest-4-en-3-one + NAD(P)H (EC 1.1.1.51; RXN-4264)
   enzyme: 3(or 17)beta-hydroxysteroid dehydrogenase, encoded by Zm00036ab065460, Zm00036ab118850
6. H+ + campest-4-en-3-one + NADPH => (5α)-campestan-3-one + NADP+ (EC 1.3.1; RXN-711)
   no enzyme is linked to this step in the database
   follows step 2, 4

Genes (2): Zm00036ab065460, Zm00036ab118850
